FAD biosynthesis in Acuticoccus sediminis

Class: Cofactor biosynthesis. Proteins placed by automatic annotation (unreviewed entries).

Sub-pathway: FAD from FMN
Step 1 of 1: FAD synthase (EC 2.7.7.2); riboflavin kinase (EC 2.7.1.26). Genes: DLJ53_00780 (A0A8B2P032)
  FMN + ATP + H(+) = FAD + diphosphate [RHEA:17237]
  riboflavin + ATP = FMN + ADP + H(+) [RHEA:14357]
